Organism: Gelidibacter sediminis. Proteins placed by automatic annotation (unreviewed entries).

Sub-pathway: (S)-malate from fumarate
Step 1 of 1: fumarate hydratase (EC 4.2.1.2). Genes: fumC (BXY82_1965, A0A4R7PY59)
  (S)-malate = fumarate + H2O [RHEA:12460]

Sub-pathway: isocitrate from oxaloacetate
Step 1 of 2: citrate synthase (unknown stereospecificity) (EC 2.3.3.16); citrate (Si)-synthase (EC 2.3.3.1). Genes: BXY82_2876 (A0A4R7PIJ8)
  oxaloacetate + acetyl-CoA + H2O = citrate + CoA + H(+) [RHEA:16845]
Step 2 of 2: aconitate hydratase (EC 4.2.1.3). Genes: BXY82_2776 (A0A4R7PJG5), BXY82_0422 (A0A4R7Q620)
  citrate = D-threo-isocitrate [RHEA:10336]

Sub-pathway: succinate from succinyl-CoA (ligase route)
Step 1 of 1: succinate--CoA ligase (ADP-forming) (EC 6.2.1.5); succinate--CoA ligase (GDP-forming) (EC 6.2.1.4). Genes: sucD (BXY82_2068, A0A4R7Q0B1), sucC (BXY82_0065, A0A4R7Q6X2)
  succinate + ATP + CoA = succinyl-CoA + ADP + phosphate [RHEA:17661]
  GTP + succinate + CoA = succinyl-CoA + GDP + phosphate [RHEA:22120]

Pathway: tricarboxylic acid cycle (carbohydrate metabolism) in Gelidibacter sediminis.
